Lipid metabolism > fatty acid biosynthesis > acetyl-CoA carboxylation > polymeric acetyl-CoA carboxylase complex > BC-BCCP-BADC subcomplex > biotin carboxyl carrier subunit (BCCP)
Brassica napus, MapMan bin assignment (PLAZA 5.0)

Identifier: 5.1.3.2.3.2
Parent bin: Lipid metabolism > fatty acid biosynthesis > acetyl-CoA carboxylation > polymeric acetyl-CoA carboxylase complex > BC-BCCP-BADC subcomplex

Genes assigned to this bin (8):
- A02p03500
- A10p23420
- C03p08190
- C02p08300
- A03p07750
- C09p61670
- A03p07200
- C03p08970
